Hormone signaling - Syngnathus scovelli (Gulf pipefish)
KEGG pathway sscv04081
Organism: Syngnathus scovelli (Gulf pipefish) (Eukaryotes > Animals > Fishes > other Teleostei)
Projected from a reference pathway through KEGG orthologs, so not all of it need apply to this organism.
Class: Environmental Information Processing > Signaling molecules and interaction

Interactions and regulation (reference wiring, genes placed by orthology):
* trh activates trhr2/trhrb/125975126 [TRHR].
* trhr2/trhrb/125975126 [TRHR] activates gnb1b group (gnb1b, gnb2, gnb3a, gnb3b, gnb5b, gnb5a, gng7, gng8, gng10, gngt1, gngt2b, 125979574 [GNAQ], 125981040 [GNAQ], 125994415 [GNAQ], 125965761 [GNA11], 125994413 [GNA14], 125965751 [GNA15], 125989014 [GNB1], 125969642 [GNB4], 125981129 [GNG2], 125978081 [GNG4], 125969888 [GNG5], 125985040 [GNG5], si:ch211-286b5.5, 125983331 [GNG12], 125985038 [GNG12]).
* gnb1b group activates plcb1 group (plcb1, plcb2, plcb3, plcb1l, 125990539 [PLCB]).
* nppa activates npr1b and npr3.
* npr1b activates 3',5'-Cyclic GMP.
* 3',5'-Cyclic GMP activates prkg3 group (prkg3, prkg2, 125978372 [PRKG1], 125978603 [PRKG2]).
* npr3 activates gnai3 group (gnai3, gnai1, gnao1b, gnb1b, gnb2, gnb3a, gnb3b, gnb5b, gnb5a, gng7, gng8, gng10, gngt1, gngt2b, 125970512 [GNAI], 125976719 [GNAI], 125976861 [GNAI], 125970340 [GNAO], 125989014 [GNB1], 125969642 [GNB4], 125981129 [GNG2], 125978081 [GNG4], 125969888 [GNG5], 125985040 [GNG5], si:ch211-286b5.5, 125983331 [GNG12], 125985038 [GNG12]).
* gnai3 group inhibits adcy1a group (adcy1a, adcy2a, adcy2b, adcy3a, adcy5, adcy6a, adcy7, adcy8, adcy9a, 125985324 [ADCY1], 125990480 [ADCY3], 125989179 [ADCY6], si:dkey-206f10.1, 125983468 [ADCY9]).
* adcy1a group activates 3',5'-Cyclic AMP.
* 3',5'-Cyclic AMP activates prkacab group (prkacab, prkacba, prkacbb, 125983880 [PKA]).
* Urodilatin activates npr3 and npr1b.
* ghrh activates ghrhrl.
* ghrhrl activates gnas group (gnas, gnb1b, gnb2, gnb3a, gnb3b, gnb5b, gnb5a, gng7, gng8, gng10, gngt1, gngt2b, 125977500 [GNAS], 125989014 [GNB1], 125969642 [GNB4], 125981129 [GNG2], 125978081 [GNG4], 125969888 [GNG5], 125985040 [GNG5], si:ch211-286b5.5, 125983331 [GNG12], 125985038 [GNG12]).
* gnas group activates adcy1a group.
* sst1.2/sst5/125972396 [SST] activates sstr1b group (sstr1b, sstr5, 125983382 [SSTR2], 125991670 [SSTR2], 125991671 [SSTR2], 125991677 [SSTR2], si:zfos-169g10.2, 125983271 [SSTR3], 125983319 [SSTR5]).
* sstr1b group activates gnai3 group.
* gnrh2/gnrh3 activates gnrhr4 group (gnrhr4, gnrhr1, 125967527 [GNRHR], 125975092 [GNRHR]).
* gnrhr4 group activates gnb1b group and gnas group.
* crhb/ucn3l activates crhr2/125991644 [CRHR1].
* crhr2/125991644 [CRHR1] activates gnb1b group, gnai3 group and gnas group.
* nppc/nppcl/nppal activates npr2/125969446 [NPR2]/125987881 [NPR2] and npr3.
* npr2/125969446 [NPR2]/125987881 [NPR2] activates 3',5'-Cyclic GMP.
* L-Noradrenaline/L-Adrenaline activates adra1aa group (adra1aa, adra1d, 125979668 [ADRA1A], 125982346 [ADRA1B], 125987982 [ADRA1B]), adra2a group (adra2a, adra2b, adra2c, adra2db, 125978250 [ADRA2A], 125992553 [ADRA2C], 137840251 [ADRA2C]) and adrb1/adrb2a/adrb3a.
* adrb1/adrb2a/adrb3a activates gnas group and gnai3 group.
* adra2a group activates gnai3 group.
* adra1aa group activates gnb1b group.
* hcrt activates hcrtr2.
* hcrtr2 activates gnb1b group and gnas group.
* prlh2 activates prlhr2b/prlhr2a/si:dkey-202l22.3.
* prlhr2b/prlhr2a/si:dkey-202l22.3 activates gnb1b group and gnai3 group.
* agt activates agtr1b and agtr2.
* agtr2 activates gnai3 group.
* gnai3 group activates nos1.
* agtr1b activates gnb1b group.
* hamp inhibits slc40a1/si:ch211-254p10.2.
* Dopamine activates drd1b group (drd1b, drd5a, 125984549 [DRD1], 125991106 [DRD5]), drd2a group (drd2a, drd2l, drd3, drd4b, 125970305 [DRD4]) and the complex of drd1b/125984549 [DRD1] + drd2a/drd2l.
* drd2a group activates gnai3 group.
* drd1b group activates gnas group.
* drd1b/125984549 [DRD1] activates gnb1b group.
* drd1b/125984549 [DRD1] binds drd2a/drd2l.
* pmchl activates mchr1a/mchr2b.
* mchr1a/mchr2b activates gnb1b group and gnai3 group.
* 125994541 [OXT] activates oxtra/125976964 [OXTR].
* oxtra/125976964 [OXTR] activates gnb1b group.
* 125994335 [AVP] activates avpr1aa and avpr2b.1 group (avpr2b.1, avpr2aa, 125976896 [AVPR2], 125989503 [AVPR2]).
* avpr2b.1 group activates gnb1b group.
* avpr1aa activates gnas group.
* igf3/igf1/igf2b activates igf1rb/125971071 [IGF1R].
* igf1rb/125971071 [IGF1R] activates irs2b group (irs2b, irs4b, si:ch211-284e13.4, si:ch73-335l21.1, 125988346 [IRS2]).
* irs2b group activates pik3cb group (pik3cb, pik3ca, pik3cd, pik3r1, pik3r2, 125984586 [PIK3CA_B_D], zgc:158659, 125976195 [PIK3R1_2_3], 125985400 [PIK3R1_2_3], 125994016 [PIK3R1_2_3]).
* 125981728 [INS]/125994063 [INS] activates insrb/insra.
* insrb/insra activates irs2b group.
* gcgb/125988152 [GCG] activates gcgrb/gcgra/125991495 [GCGR].
* gcgrb/gcgra/125991495 [GCGR] activates gnas group and gnb1b group.
* pdyn group (pdyn, pnocb, 125984666 [PENK], 125966731 [PNOC]) activates oprd1b group (oprd1b, oprk1, oprm1, oprl1, 125986141 [OPRK1]).
* oprd1b group activates gnb1b group and gnai3 group.
* fshb/tshba/cga activates tshr.
* tshr activates gnas group and gnb1b group.
* smtla/gh1 activates ghra/ghrb/125988474 [GHR].
* ghra/ghrb/125988474 [GHR] activates jak2a/jak2b.
* jak2a/jak2b activates 125983826 [STAT5B]/125991783 [STAT5B].
* beta-Endorphin activates oprd1b group.
* 125991911 [IAPP] activates calcr/125983930 [RAMP2]/125985687 [RAMP3].
* calcr/125983930 [RAMP2]/125985687 [RAMP3] activates gnas group.
* epoa activates epor.
* epor activates jak2a/jak2b.
* ghsra activates gnas group and gnb1b group.
* cga activates fshr.
* fshr activates gnas group.
* 3',5'-Cyclic AMP activates rapgef3/rapgef4a/125985124 [RAPGEF4].
* cga/125978303 [LHB] activates 125978057 [LHCGR].
* 125978057 [LHCGR] activates gnas group and gnb1b group.
* alpha-Melanotropin/beta-Melanotropin/gamma-Melanotropin activates mc1r group (mc1r, mc2r, mc4r, mc5ra).
* mc1r group activates gnas group, gnai3 group and gnb1b group.
* Corticotropin activates mc1r group.
* cckb/125968643 [CCK]/125974709 [CCK] activates cckbrb/125982538 [CCKAR]/137840057 [CCKAR].
* cckbrb/125982538 [CCKAR]/137840057 [CCKAR] activates gnb1b group and gna13b group (gna13b, gnb1b, gnb2, gnb3a, gnb3b, gnb5b, gnb5a, gng7, gng8, gng10, gngt1, gngt2b, 125969295 [GNA12], 125991759 [GNA13], 125989014 [GNB1], 125969642 [GNB4], 125981129 [GNG2], 125978081 [GNG4], 125969888 [GNG5], 125985040 [GNG5], si:ch211-286b5.5, 125983331 [GNG12], 125985038 [GNG12]).
* gna13b group activates rhoab group (rhoab, 125977282 [RHOA], 125977389 [RHOA], 125987693 [RHOA], 125987963 [RHOA], 125988962 [RHOA]).
* gucy2ca/gucy2cb activates 3',5'-Cyclic GMP.
* prl/prl2/125970521 [PRL] activates prlra.
* prlra activates jak2a/jak2b.
* jak2a/jak2b activates stat3/125983826 [STAT5B]/125991783 [STAT5B].
* Triiodothyronine activates thrb/125983058 [THRA]/125991468 [THRA].
* vip activates ghrhrb group (ghrhrb, vipr2, 125985009 [VIPR1], 125985470 [VIPR1]).
* ghrhrb group activates gnas group, gnai3 group and gnb1b group.
* calca/125970958 [CALC] activates calcr.
* calcr activates gnas group, gnai3 group and gnb1b group.
* Triiodothyronine activates itgav/itgb3a/125991790 [ITGB3].
* itgav/itgb3a/125991790 [ITGB3] activates plcb1 group and src/125977384 [SRC].
* Thyroxine activates itgav/itgb3a/125991790 [ITGB3].
* Calcitonin gene-related peptide 1/Calcitonin gene-related peptide 2 activates calcr.
* Estradiol-17beta activates esr1/esr2a/125981362 [ESR2] and gper1.
* gper1 activates gnas group.
* esr1/esr2a/125981362 [ESR2] activates src/125977384 [SRC].
* src/125977384 [SRC] activates pik3cb group.
* smad1/smad5/smad9 activates smad4a/smad10a/125994639 [SMAD4].
* 125970321 [PTHLH] activates pth1r/pth3r.
* pth1r/pth3r activates gnb1b group and gnas group.
* thpo activates mpl.
* mpl activates jak2a/jak2b.
* adipor1a/125992533 [ADIPOR] activates appl1.
* appl1 activates stk11.
* lepr activates jak2a/jak2b.

Genes:
* pik3cb (125972530): phosphatidylinositol 4,5-bisphosphate 3-kinase catalytic subunit beta isoform isoform X1 [K00922; EC 2.7.1.153]
* pik3ca (125976273): phosphatidylinositol 4,5-bisphosphate 3-kinase catalytic subunit alpha isoform [K00922; EC 2.7.1.153]
* 125984586: phosphatidylinositol 4,5-bisphosphate 3-kinase catalytic subunit alpha isoform [K00922; EC 2.7.1.153]
* pik3cd (125988606): phosphatidylinositol 4,5-bisphosphate 3-kinase catalytic subunit delta isoform isoform X1 [K00922; EC 2.7.1.153]
* zgc:158659 (125991958): phosphatidylinositol 4,5-bisphosphate 3-kinase catalytic subunit alpha isoform isoform X1 [K00922; EC 2.7.1.153]
* dio1 (125970829): type I iodothyronine deiodinase [K01562; EC 1.21.99.4]
* 125976195: phosphoinositide-3-kinase regulatory subunit alpha/beta/delta [K02649]
* pik3r1 (125980183): phosphatidylinositol 3-kinase regulatory subunit alpha isoform X1 [K02649]
* 125985400: phosphoinositide-3-kinase regulatory subunit alpha/beta/delta [K02649]
* pik3r2 (125985535): phosphatidylinositol 3-kinase regulatory subunit beta [K02649]
* 125994016: phosphoinositide-3-kinase regulatory subunit alpha/beta/delta [K02649]
* 125979668: alpha-1A adrenergic receptor-like isoform X1 [K04135]
* adra1aa (125993703): adrenoceptor alpha 1Aa [K04135]
* 125982346: alpha-1A adrenergic receptor-like [K04136]
* 125987982: alpha-1A adrenergic receptor-like [K04136]
* adra1d (125968407): alpha-1A adrenergic receptor [K04137]
* adra2a (125968667): alpha-2A adrenergic receptor [K04138]
* 125978250: alpha-2A adrenergic receptor-like [K04138]
* adra2b (125994471): alpha-2B adrenergic receptor [K04139]
* adra2c (125969058): alpha-2C adrenergic receptor [K04140]
* adra2db (125983258): alpha-2Db adrenergic receptor [K04140]
* 125992553: alpha-2 adrenergic receptor-like [K04140]
* 137840251: adrenergic receptor alpha-2C [K04140]
* adrb1 (125990981): beta-1 adrenergic receptor [K04141]
* adrb2a (125983637): adrenoceptor beta 2, surface a [K04142]
* adrb3a (125994553): adrenoceptor beta 3a isoform X1 [K04143]
* drd1b (125982747): dopamine receptor D1b [K04144]
* 125984549: D(1) dopamine receptor-like [K04144]
* drd2a (125972908): dopamine receptor D2a [K04145]
* drd2l (125975309): dopamine receptor D2 like [K04145]
* drd3 (125985745): D(3) dopamine receptor isoform X1 [K04146]
* drd4b (125967089): dopamine receptor D4b [K04147]
* 125970305: D(4) dopamine receptor-like [K04147]
* agtr1b (125985926): type-1 angiotensin II receptor [K04166]
* agtr2 (125985208): type-2 angiotensin II receptor-like [K04167]
* cckbrb (125973947): cholecystokinin receptor isoform X1 [K04194]
* 125982538: cholecystokinin receptor type A-like isoform X1 [K04194]
* 137840057: cholecystokinin receptor-like [K04194]
* mc1r (125967509): melanocyte-stimulating hormone receptor isoform X1 [K04199]
* mc2r (125975286): adrenocorticotropic hormone receptor [K04200]
* mc4r (125986125): melanocortin receptor 4 [K04202]
* mc5ra (125975284): melanocortin 5a receptor [K04203]
* oprd1b (125975572): opioid receptor, delta 1b [K04213]
* oprk1 (125984987): kappa-type opioid receptor [K04214]
* 125986141: delta-type opioid receptor-like [K04214]
* oprm1 (125979005): mu-type opioid receptor [K04215]
* oprl1 (125988559): nociceptin receptor [K04216]
* sstr1b (125973139): somatostatin receptor type 1 [K04217]
* 125983382: somatostatin receptor type 2-like isoform X1 [K04218]
* 125991670: somatostatin receptor type 2 [K04218]
* 125991671: somatostatin receptor type 2-like [K04218]
* 125991677: somatostatin receptor type 5 [K04218]
* si:zfos-169g10.2 (125969025): somatostatin receptor type 5 [K04219]
* 125983271: somatostatin receptor type 5-like [K04219]
* sstr5 (125969585): somatostatin receptor type 5 [K04221]
* 125983319: somatostatin receptor type 5-like isoform X1 [K04221]
* avpr1aa (125970381): arginine vasopressin receptor 1Aa [K04226]
* 125976896: oxytocin receptor-like [K04228]
* avpr2b.1 (125977361): vasopressin V2 receptor-like [K04228]
* avpr2aa (125988830): vasopressin V2 receptor [K04228]
* 125989503: vasopressin V2 receptor [K04228]
* 125976964: isotocin receptor-like isoform X1 [K04229]
* oxtra (125977834): oxytocin receptor [K04229]
* hcrtr2 (125979052): orexin receptor type 2 isoform X1 [K04239]
* gper1 (125983884): G-protein coupled estrogen receptor 1 [K04246]
* fshr (125991264): follicle-stimulating hormone receptor [K04247]
* 125978057: lutropin-choriogonadotropic hormone receptor-like [K04248]
* tshr (125990125): thyrotropin receptor [K04249]
* 125967527: putative gonadotropin-releasing hormone II receptor [K04280]
* gnrhr4 (125970685): gonadotropin releasing hormone receptor 4 [K04280]
* 125975092: gonadotropin-releasing hormone II receptor-like [K04280]
* gnrhr1 (125987541): gonadotropin releasing hormone receptor 1 [K04280]
* trhr2 (125971192): thyrotropin releasing hormone receptor 2 [K04282]
* 125975126: thyrotropin-releasing hormone receptor-like [K04282]
* trhrb (125986878): thyrotropin-releasing hormone receptor b [K04282]
* ghsra (125981047): growth hormone secretagogue receptor a [K04284]
* si:dkey-202l22.3 (125972930): 7 transmembrane receptor domain-containing protein [K04314]
* prlhr2b (125980158): prolactin-releasing peptide receptor-like [K04314]
* prlhr2a (125994555): prolactin releasing hormone receptor 2a [K04314]
* mchr1a (125969111): melanin-concentrating hormone receptor 1 isoform X1 [K04320]
* prkacab (125968895): cAMP-dependent protein kinase catalytic subunit alpha [K04345; EC 2.7.11.11]
* prkacba (125969625): protein kinase, cAMP-dependent, catalytic, beta a isoform X1 [K04345; EC 2.7.11.11]
* 125983880: cAMP-dependent protein kinase catalytic subunit alpha-like isoform X1 [K04345; EC 2.7.11.11]
* prkacbb (125985301): protein kinase, cAMP-dependent, catalytic, beta b isoform X1 [K04345; EC 2.7.11.11]
* 125969295: guanine nucleotide-binding protein subunit alpha-12 [K04346]
* 125983331: guanine nucleotide-binding protein G(I)\/G(S)\/G(O) subunit gamma-7-like [K04347]
* 125985038: guanine nucleotide-binding protein G(I)\/G(S)\/G(O) subunit gamma-12 [K04347]
* rapgef4a (125973369): Rap guanine nucleotide exchange factor 4 [K04351]
* 125985124: Rap guanine nucleotide exchange factor 4 [K04351]
* jak2a (125980027): tyrosine-protein kinase JAK2a isoform X1 [K04447; EC 2.7.10.2]
* jak2b (125993969): tyrosine-protein kinase JAK2 isoform X1 [K04447; EC 2.7.10.2]
* smad4a (125979642): mothers against decapentaplegic homolog 4a isoform X1 [K04501]
* smad10a (125987164): mothers against decapentaplegic homolog 4 isoform X1 [K04501]
* 125994639: mothers against decapentaplegic homolog 4-like [K04501]
* 125977282: rho-related GTP-binding protein RhoA-B [K04513]
* 125977389: rho-related GTP-binding protein RhoA-D isoform X1 [K04513]
* 125987693: rho-related GTP-binding protein RhoA-C-like [K04513]
* 125987963: rho-related GTP-binding protein RhoA-D-like isoform X1 [K04513]
* 125988962: transforming protein RhoA-like [K04513]
* rhoab (125989406): rho-related GTP-binding protein RhoA-B [K04513]
* 125981728: insulin [K04526]
* 125994063: insulin [K04526]
* insrb (125973398): insulin receptor b [K04527; EC 2.7.10.1]
* insra (125984519): insulin receptor a isoform X1 [K04527; EC 2.7.10.1]
* gnao1b (125967775): guanine nucleotide binding protein (G protein), alpha activating activity polypeptide O, b [K04534]
* 125970340: guanine nucleotide-binding protein G(o) subunit alpha isoform X1 [K04534]
* gnb1b (125977169): guanine nucleotide binding protein (G protein), beta polypeptide 1b [K04536]
* 125989014: guanine nucleotide-binding protein G(I)\/G(S)\/G(T) subunit beta-1 [K04536]
* gnb2 (125982598): guanine nucleotide-binding protein G(I)\/G(S)\/G(T) subunit beta-2 [K04537]
* 125969642: guanine nucleotide-binding protein subunit beta-4 [K04538]
* gnb5b (125967528): guanine nucleotide-binding protein subunit beta-5b isoform X2 [K04539]
* gnb5a (125970125): guanine nucleotide-binding protein subunit beta-5a [K04539]
* 125978081: guanine nucleotide-binding protein G(I)/G(S)/G(O) subunit gamma-4 [K04541]
* 125969888: guanine nucleotide-binding protein G(I)\/G(S)\/G(O) subunit gamma-5 [K04542]
* 125985040: guanine nucleotide-binding protein G(I)\/G(S)\/G(O) subunit gamma-5 [K04542]
* gng7 (125981130): guanine nucleotide-binding protein G(I)\/G(S)\/G(O) subunit gamma-7 [K04543]
* gng8 (125981841): guanine nucleotide-binding protein G(I)/G(S)/G(O) subunit gamma-8 [K04544]
* si:ch211-286b5.5 (125968631): guanine nucleotide-binding protein G(I)/G(S)/G(O) subunit gamma-10 [K04545]
* gng10 (125979591): guanine nucleotide-binding protein G(I)/G(S)/G(O) subunit gamma-10 [K04545]
* gngt1 (125986964): guanine nucleotide-binding protein G(T) subunit gamma-T1 [K04548]
* gngt2b (125990942): guanine nucleotide-binding protein G(I)/G(S)/G(O) subunit gamma-T2 [K04549]
* calcr (125986955): calcitonin gene-related peptide type 1 receptor [K04576]
* 125991644: corticotropin-releasing factor receptor 1 isoform X1 [K04578]
* crhr2 (125984641): corticotropin-releasing factor receptor 2 [K04579]
* gcgrb (125968879): glucagon receptor isoform X1 [K04583]
* gcgra (125983499): glucagon receptor isoform X1 [K04583]
* 125991495: glucagon receptor-like isoform X1 [K04583]
* ghrhrl (125971332): growth hormone releasing hormone receptor, like [K04584]
* pth1r (125984632): parathyroid hormone/parathyroid hormone-related peptide receptor [K04585]
* pth3r (125991405): parathyroid hormone 3 receptor [K04585]
* ghrhrb (125966699): pituitary adenylate cyclase-activating polypeptide type I receptor isoform X1 [K04589]
* 125985009: vasoactive intestinal polypeptide receptor 1-like isoform X1 [K04589]
* 125985470: vasoactive intestinal polypeptide receptor-like isoform X1 [K04589]
* vipr2 (125986137): vasoactive intestinal polypeptide receptor 2 isoform X1 [K04590]
* 125970512: guanine nucleotide-binding protein G(i) subunit alpha-1 [K04630]
* 125976719: guanine nucleotide-binding protein G(i) subunit alpha-2 isoform X1 [K04630]
* 125976861: guanine nucleotide-binding protein G(i) subunit alpha-2 [K04630]
* gnai3 (125989011): guanine nucleotide-binding protein G(i) subunit alpha isoform X1 [K04630]
* gnai1 (125992153): guanine nucleotide-binding protein G(i) subunit alpha-1 [K04630]
* 125977500: guanine nucleotide-binding protein G(s) subunit alpha isoform X1 [K04632]
* gnas (125988002): guanine nucleotide-binding protein G(s) subunit alpha [K04632]
* 125979574: guanine nucleotide-binding protein G(q) subunit alpha [K04634]
* 125981040: guanine nucleotide-binding protein G(q) subunit alpha isoform X1 [K04634, K04635]
* 125994415: guanine nucleotide-binding protein G(q) subunit alpha [K04634]
* 125965761: guanine nucleotide-binding protein subunit alpha-11 isoform X1 [K04635]
* 125994413: guanine nucleotide-binding protein subunit alpha-14 [K04636]
* 125965751: guanine nucleotide-binding protein subunit alpha-15 [K04637]
* gna13b (125983964): guanine nucleotide-binding protein subunit alpha-13b [K04639]
* 125991759: guanine nucleotide-binding protein subunit alpha-13 isoform X1 [K04639]
* 125978108: bone morphogenetic protein receptor type-1A isoform X1 [K04673; EC 2.7.11.30]
* 125973553: activin receptor type-1-like isoform X1 [K04675; EC 2.7.11.30]
* acvr1l (125981015): activin receptor type-1 isoform X1 [K04675; EC 2.7.11.30]
* smad1 (125969575): mothers against decapentaplegic homolog 1 [K04676]
* stat3 (125983822): signal transducer and activator of transcription 3 isoform X1 [K04692]
* mchr2b (125984557): melanin-concentrating hormone receptor 2 [K05054]
* lepr (125973879): leptin receptor [K05062]
* epor (125983204): erythropoietin receptor [K05079]
* ghra (125965799): growth hormone receptor a isoform X1 [K05080]
* ghrb (125979621): growth hormone receptor b isoform X1 [K05080]
* 125988474: prolactin receptor-like isoform X1 [K05080]
* prlra (125979457): prolactin receptor a [K05081]
* mpl (125974298): thrombopoietin receptor isoform X1 [K05082]
* igf1rb (125966666): insulin-like growth factor 1b receptor [K05087; EC 2.7.10.1]
* 125971071: insulin-like growth factor 1 receptor [K05087; EC 2.7.10.1]
* 125968643: gastrin/cholecystokinin-like peptide [K05226]
* 125974709: cholecystokinin-like [K05226]
* cckb (125986622): cholecystokinin [K05226]
* 125988086: proopiomelanocortin [K05228]
* pmchl (125979444): pro-melanin-concentrating hormone, like [K05229]
* sst1.2 (125972393): somatostatin 1.2 [K05237]
* 125972396: somatostatin-2-like [K05237]
* sst5 (125988343): somatostatin-1 [K05237]
* 125994335: vasotocin-neurophysin VT 1-like [K05242]
* 125994541: isotocin-neurophysin IT 1-like [K05243]
* hcrt (125983927): orexin [K05246]
* fshb (125967423): follitropin subunit beta [K05251]
* tshba (125976753): thyroid stimulating hormone subunit beta a [K05251]
* gnrh2 (125977471): progonadoliberin-2 [K05252]
* gnrh3 (125978541): gonadotropin-releasing hormone 3 [K05252]
* trh (125988336): pro-thyrotropin-releasing hormone [K05253]
* crhb (125985958): corticotropin releasing hormone b [K05256]
* ucn3l (125992240): urocortin 3, like [K05257]
* gcgb (125973581): glucagon b isoform X1 [K05259]
* 125988152: glucagon-1-like [K05259]
* ghrh (125976746): somatoliberin [K05260]
* vip (125978530): VIP peptides [K05264]
* mlnr (125971933): growth hormone secretagogue receptor type 1 [K05266]
* 125984068: growth hormone secretagogue receptor type 1-like [K05266]
* prlh2 (125985683): prolactin releasing hormone 2 [K05269]
* epoa (125976789): erythropoietin [K05437]
* smtla (125972679): somatolactin alpha [K05438]
* gh1 (125983358): somatotropin [K05438]
* 125970521: prolactin-like [K05439]
* prl (125983080): prolactin [K05439]
* prl2 (125992532): prolactin 2 [K05439]
* igf3 (125988137): insulin-like growth factor 1 [K05459]
* igf1 (125992306): insulin-like growth factor 1 [K05459]
* 125983058: thyroid hormone receptor alpha isoform X1 [K05547]
* 125991468: thyroid hormone receptor alpha-B isoform X1 [K05547]
* 125977384: proto-oncogene tyrosine-protein kinase Src-like isoform X1 [K05704; EC 2.7.10.2]
* src (125988808): proto-oncogene tyrosine-protein kinase Src isoform X1 [K05704; EC 2.7.10.2]
* drd5a (125977413): D(1B) dopamine receptor [K05840]
* 125991106: D(1)-like dopamine receptor [K05840]
* plcb1 (125978090): 1-phosphatidylinositol 4,5-bisphosphate phosphodiesterase beta-1 [K05858; EC 3.1.4.11]
* plcb2 (125981156): 1-phosphatidylinositol 4,5-bisphosphate phosphodiesterase beta-2 isoform X2 [K05858; EC 3.1.4.11]
* plcb3 (125990498): 1-phosphatidylinositol 4,5-bisphosphate phosphodiesterase beta-3 isoform X1 [K05858; EC 3.1.4.11]
* plcb1l (125990538): 1-phosphatidylinositol 4,5-bisphosphate phosphodiesterase beta-1 isoform X1 [K05858; EC 3.1.4.11]
* 125990539: 1-phosphatidylinositol 4,5-bisphosphate phosphodiesterase beta-4-like isoform X1 [K05858; EC 3.1.4.11]
* itgav (125973805): integrin alpha-V isoform X1 [K06487]
* itgb3a (125983569): integrin beta-3a [K06493]
* 125991790: integrin beta-3b [K06493]
* thpo (125984558): thrombopoietin [K06854]
* irs2b (125973487): insulin receptor substrate 2 [K07187]
* irs4b (125984053): insulin receptor substrate 2 [K07187]
* 125988346: insulin receptor substrate 2 [K07187]
* adipor1a (125977029): adiponectin receptor [K07297]
* 125992533: adiponectin receptor [K07297]
* stk11 (125984983): serine/threonine-protein kinase STK11 [K07298; EC 2.7.11.1]
* 125978372: cGMP-dependent protein kinase 1 isoform X1 [K07376; EC 2.7.11.12]
* gnb3a (125975767): guanine nucleotide-binding protein G(I)\/G(S)\/G(T) subunit beta-3a [K07825]
* gnb3b (125986866): guanine nucleotide-binding protein G(I)\/G(S)\/G(T) subunit beta-3b [K07825]
* 125981129: guanine nucleotide-binding protein G(I)\/G(S)\/G(O) subunit gamma-2 [K07826]
* rapgef3 (125989075): Rap guanine nucleotide exchange factor 3 [K08014]
* 125991911: islet amyloid polypeptide [K08039]
* adcy1a (125970028): adenylate cyclase type 1 isoform X1 [K08041; EC 4.6.1.1]
* 125985324: adenylate cyclase type 1-like isoform X1 [K08041; EC 4.6.1.1]
* adcy2a (125974623): adenylate cyclase type 2 [K08042; EC 4.6.1.1]
* adcy2b (125986948): adenylate cyclase type 2b [K08042; EC 4.6.1.1]
* adcy3a (125975266): adenylate cyclase type 3 isoform X1 [K08043; EC 4.6.1.1]
* 125990480: adenylate cyclase type 3-like isoform X1 [K08043; EC 4.6.1.1]
* adcy5 (125973888): adenylate cyclase type 5 isoform X1 [K08045; EC 4.6.1.1]
* 125989179: adenylate cyclase type 6-like [K08046; EC 4.6.1.1]
* adcy6a (125989322): adenylate cyclase type 6-like [K08046; EC 4.6.1.1]
* adcy7 (125967608): adenylate cyclase type 7 isoform X1 [K08047; EC 4.6.1.1]
* adcy8 (125985406): adenylate cyclase type 8 isoform X1 [K08048; EC 4.6.1.1]
* si:dkey-206f10.1 (125989815): adenylate cyclase type 8 [K08048; EC 4.6.1.1]
* adcy9a (125969246): adenylate cyclase type 9 [K08049; EC 4.6.1.1]
* 125983468: adenylate cyclase type 9-like isoform X1 [K08049; EC 4.6.1.1]
* slc16a10 (125990072): MFS transporter, MCT family, solute carrier family 16 (monocarboxylic acid transporters), member 10 [K08187]
* slc16a2 (125981511): MFS transporter, MCT family, solute carrier family 16 (monocarboxylic acid transporters), member 2 [K08231]
* thrb (125986651): thyroid hormone receptor beta isoform X1 [K08362]
* 125983930: receptor activity modifying protein 2 [K08448]
* 125985687: receptor activity modifying protein 3 [K08449]
* 125978303: lutropin subunit beta isoform X1 [K08521]
* cga (125980534): glycoprotein hormones alpha chain [K08522]
* esr1 (125990206): estrogen receptor [K08550]
* 125981362: LOW QUALITY PROTEIN: estrogen receptor beta-like [K08551]
* esr2a (125990648): estrogen receptor 2a [K08551]
* appl1 (125977202): DCC-interacting protein 13 alpha [K08733]
* slco1c1 (125972553): solute carrier organic anion transporter family, member 1C [K08747]
* 125991907: solute carrier organic anion transporter family, member 1C [K08747]
* 125991908: solute carrier organic anion transporter family, member 1C [K08747]
* agt (125978777): angiotensinogen [K09821]
* 125983826: signal transducer and activator of transcription 5A [K11224]
* 125991783: signal transducer and activator of transcription 5B-like [K11224]
* gucy2ca (125984098): guanylyl cyclase C isoform X1 [K12320; EC 4.6.1.2]
* gucy2cb (125990860): guanylyl cyclase C [K12320; EC 4.6.1.2]
* npr1b (125974861): atrial natriuretic peptide receptor 1 isoform X1 [K12323; EC 4.6.1.2]
* 125969446: atrial natriuretic peptide receptor 2-like [K12324; EC 4.6.1.2]
* npr2 (125979194): atrial natriuretic peptide receptor 2 [K12324; EC 4.6.1.2]
* 125987881: atrial natriuretic peptide receptor 1-like [K12324; EC 4.6.1.2]
* npr3 (125965707): atrial natriuretic peptide clearance receptor [K12325]
* calca (125967567): calcitonin/calcitonin-related polypeptide, alpha isoform X1 [K12332]
* 125970958: calcitonin-1-like isoform X1 [K12332]
* nppa (125988240): natriuretic peptide A [K12334]
* nppc (125973226): natriuretic peptide C [K12336]
* nppcl (125975823): natriuretic peptide C [K12336]
* nppal (125989064): natriuretic peptide C [K12336]
* nos1 (125994306): nitric oxide synthase 1 isoform X1 [K13240; EC 1.14.13.39]
* bmpr1bb (125979641): bone morphogenetic protein receptor, type IBb isoform X2 [K13578; EC 2.7.11.30]
* 125994411: bone morphogenetic protein receptor type-1B [K13578; EC 2.7.11.30]
* igf2b (125970526): insulin-like growth factor 2 [K13769]
* slc40a1 (125973517): solute carrier family 40 (iron-regulated transporter), member 1 [K14685]
* si:ch211-254p10.2 (125975604): solute carrier family 40 (iron-regulated transporter), member 1 [K14685]
* hephl1b (125982615): ferroxidase HEPHL1 isoform X1 [K14735; EC 1.16.3.1]
* pdyn (125988315): proenkephalin-B [K15840]
* si:ch211-284e13.4 (125982105): insulin receptor substrate 1-B [K16172]
* si:ch73-335l21.1 (125991305): insulin receptor substrate 1-B [K16172]
* smad5 (125967296): mothers against decapentaplegic homolog 5 [K16790]
* smad9 (125982570): mothers against decapentaplegic homolog 9 [K16791]
* dio2 (125980850): type II iodothyronine deiodinase isoform X1 [K17904; EC 1.21.99.4]
* 125984666: proenkephalin-A-like [K18832]
* 125978603: cGMP-dependent protein kinase 2 isoform X1 [K19477; EC 2.7.11.12]
* prkg3 (125989832): cGMP-dependent protein kinase 1 [K19477; EC 2.7.11.12]
* prkg2 (125994013): cGMP-dependent protein kinase 2 isoform X1 [K19477; EC 2.7.11.12]
* 125970321: parathyroid hormone-related hormone [K22608]
* hamp (125975314): hepcidin [K23106]
* 125966731: prepronociceptin-like [K25696]
* pnocb (125990100): prepronociceptin b isoform X1 [K25696]
